Organism: Candidatus Arcanibacter lacustris. Proteins placed by automatic annotation (unreviewed entries).

Sub-pathway: riboflavin from 2-hydroxy-3-oxobutyl phosphate and 5-amino-6-(D-ribitylamino)uracil
Step 1 of 2: 6,7-dimethyl-8-ribityllumazine synthase (EC 2.5.1.78). Genes: ribH1 (SZ25_00068, A0A0F5MPY4)
  (2S)-2-hydroxy-3-oxobutyl phosphate + 5-amino-6-(D-ribitylamino)uracil = 6,7-dimethyl-8-(1-D-ribityl)lumazine + phosphate + 2 H2O + H(+) [RHEA:26152]

Pathway: riboflavin biosynthesis (cofactor biosynthesis) in Candidatus Arcanibacter lacustris.
